Lipoprotein biosynthesis (diacylglyceryl transfer) in Mangrovibacterium marinum

Class: Protein modification. Proteins placed by automatic annotation (unreviewed entries).

Member: phosphatidylglycerol--prolipoprotein diacylglyceryl transferase (EC 2.5.1.145). Genes: lgt (C8N47_105179, A0A2T5C3J8), lgt (C8N47_104142, A0A2T5C460)
  L-cysteinyl-[prolipoprotein] + a 1,2-diacyl-sn-glycero-3-phospho-(1'-sn-glycerol) = an S-1,2-diacyl-sn-glyceryl-L-cysteinyl-[prolipoprotein] + sn-glycerol 1-phosphate + H(+) [RHEA:56712]
